Phospholipid biosynthesis I

Organism: Asparagus officinalis
Source: Plant Reactome R-AOF-1119402; GO: phospholipid biosynthetic process (GO:0008654)

Inferred computationally, by protein orthology, from the curated rice pathway; names of forms and residue numbers follow that pathway's proteins.

Part of: Fatty acid and lipid metabolism

Steps, following the curated links (steps without a link are placed after those that make their inputs):

(1) G3P from DHAP
Reaction: DHAP + H+ + NAD(P)H -> G3P + NAD(P)+
Location: cytosol
Where:
  DHAP = glycerone phosphate(2-)
  G3P = sn-glycerol 3-phosphate(2-)

(2) Synthesis of 1-acyl-sn-glycerol-3-phosphate
Reaction: G3P + acyl-CoA -> 1-acyl LPA + CoA-SH
Location: cytosol
Catalyst: LOC109844329 [endoplasmic reticulum membrane], glycerol-3-phosphate O-acyltransferase activity (EC 2.3.1.15)
Where:
  1-acyl LPA = 1-acyl-sn-glycerol 3-phosphate
  CoA-SH = coenzyme A(4-)

(3) Synthesis of phosphatidic acid
Reaction: 1-acyl LPA + acyl-CoA -> PA + CoA-SH
Location: cytosol
Catalyst: LOC109843749 [endoplasmic reticulum membrane], 1-acylglycerol-3-phosphate O-acyltransferase activity (EC 2.3.1.51)
Where:
  PA = phosphatidate(2-)
Followed by: step 4

(4) CDP-DAG synthesis
Reaction: CTP [cytosol] + PA [cytosol] -> CDP-DAG [endoplasmic reticulum membrane] + PPi [cytosol]
Catalyst: LOC109830219 [endoplasmic reticulum membrane], phosphatidate cytidylyltransferase activity (EC 2.7.7.41)
Where:
  CDP-DAG = CDP-diacylglycerol(2-)
Followed by: step 5
Leads on, in another pathway, to: CDP-diacylglycerol+glycerol-3-phosphate-->phosphatidylglycerol phosphate+CMP (in Cardiolipin biosynthesis)

(5) Synthesis of phosphatidylserine
Reaction: L-Ser [cytosol] + CDP-DAG [endoplasmic reticulum membrane] -> CMP [cytosol] + PS [endoplasmic reticulum membrane]
Catalyst: LOC109829079 [endoplasmic reticulum membrane], CDP-diacylglycerol-serine O-phosphatidyltransferase activity (EC 2.7.8.8)
Where:
  L-Ser = L-serine zwitterion
  CMP = cytidine 5'-monophosphate(2-)
  PS = 3-sn-phosphatidyl-L-serine

(6) Decarboxylation of phosphatidylserine
Reaction: PS [mitochondrial inner membrane] -> PE [mitochondrial inner membrane] + CO2 [mitochondrial matrix]
Catalyst: LOC109823891 [mitochondrial inner membrane], phosphatidylserine decarboxylase activity (EC 4.1.1.65)
Where:
  PE = phosphatidylethanolamine zwitterion

(7) Synthesis of 1-acyl-sn-glycerol-3-phosphate
Reaction: acyl-CoA [chloroplast stroma] + G3P [chloroplast stroma] -> 1-acyl-sn-glycerol-3-phosphate [chloroplast envelope] + CoA-SH [chloroplast stroma]
Catalyst: LOC109825388 [chloroplast stroma], glycerol-3-phosphate O-acyltransferase activity (EC 2.3.1.15)

(8) Synthesis of phosphatidic acid
Reaction: 1-acyl-sn-glycerol-3-phosphate [chloroplast envelope] + acyl-CoA [chloroplast stroma] -> PA [chloroplast envelope] + CoA-SH [chloroplast stroma]
Catalyst: LOC109849276 [chloroplast envelope], 1-acylglycerol-3-phosphate O-acyltransferase activity (EC 2.3.1.51)

(9) DHAP from G3P
Reaction: G3P + NAD(P)+ -> DHAP + H+ + NAD(P)H
Location: cytosol
Catalyst: Glycerol-3-phosphate dehydrogenase, glycerol-3-phosphate dehydrogenase [NAD(P)+] activity (EC 1.1.1.94)
Where:
  Glycerol-3-phosphate dehydrogenase = any of LOC109823885, LOC109831669

Genes (9): LOC109823885, LOC109823891, LOC109825388, LOC109829079, LOC109830219, LOC109831669, LOC109843749, LOC109844329, LOC109849276